IMP biosynthesis via salvage pathway in Caldicellulosiruptor obsidiansis OB47

Class: Purine metabolism. Proteins placed by automatic annotation (unreviewed entries).

Sub-pathway: IMP from hypoxanthine
Step 1 of 1: hypoxanthine phosphoribosyltransferase (EC 2.4.2.8). Genes: COB47_0597 (D9TIT3)
  GMP + diphosphate = guanine + 5-phospho-alpha-D-ribose 1-diphosphate [RHEA:25424]
  IMP + diphosphate = hypoxanthine + 5-phospho-alpha-D-ribose 1-diphosphate [RHEA:17973]
